Siroheme biosynthesis in Methylotuvimicrobium alcaliphilum 20Z

Class: Porphyrin-containing compound metabolism. Proteins placed by automatic annotation (unreviewed entries).

Sub-pathway: precorrin-2 from uroporphyrinogen III
Step 1 of 1: uroporphyrinogen-III C-methyltransferase (EC 2.1.1.107); precorrin-2 dehydrogenase (EC 1.3.1.76); sirohydrochlorin ferrochelatase (EC 4.99.1.4). Genes: cysG (MEALZ_2640, G4SY14), cysG (MEALZ_1510, G4SYL2)
  uroporphyrinogen III + 2 S-adenosyl-L-methionine = precorrin-2 + 2 S-adenosyl-L-homocysteine + H(+) [RHEA:32459]
  precorrin-2 + NAD(+) = sirohydrochlorin + NADH + 2 H(+) [RHEA:15613]
  siroheme + 2 H(+) = sirohydrochlorin + Fe(2+) [RHEA:24360]
